# Lipid metabolism > glycerolipid biosynthesis > cardiolipin > cardiolipin deacylase

Organism: Hordeum vulgare
Source: MapMan bin assignment (PLAZA 5.0)

Genes assigned to this bin (2):
- Horvu_MOREX_5H01G180700
- Horvu_MOREX_5H01G470300

Identifier: 5.2.8.2
Parent bin: Lipid metabolism > glycerolipid biosynthesis > cardiolipin
